Glycolysis / Gluconeogenesis in Nonomuraea pusilla DSM 43357
Subsystem of EMBL GEMs Nonomuraea pusilla DSM 43357, a genome-scale metabolic model of Nonomuraea pusilla DSM 43357. It holds 21 reactions and 43 genes.
The model file names no subsystems; reactions are grouped by the subsystem or pathway that their identifiers have in BiGG, VMH, KEGG or MetaCyc, so a group may be only a fragment of its pathway.

1. Alcohol dehydrogenase (ethanol, NADP), EC 1.1.1.1, 1.1.1.184, 1.1.1.2
   Ethanol + NADP+ <-> Acetaldehyde + H+ + NADPH  (cytosol)
   Genes: WP_055508980.1 or WP_055509141.1 or WP_091103174.1

2. Enolase, EC 4.2.1.11
   D-Glycerate 2-phosphate <-> H2O + Phosphoenolpyruvate  (cytosol)
   Genes: WP_055508144.1

3. Pyruvate kinase, EC 2.7.1.40
   ADP + H+ + Phosphoenolpyruvate -> ATP + Pyruvate  (cytosol)
   Genes: WP_055503029.1 or WP_055506112.1

4. Pyruvate dehydrogenase, EC 2.3.1.12
   CoA + NAD+ + Pyruvate -> Acetyl-CoA + CO2 + NADH  (cytosol)
   Genes: WP_055506103.1 and WP_091099767.1 and WP_091105717.1

5. Phosphoenolpyruvate synthase, EC 2.7.9.2
   ATP + H2O + Pyruvate -> AMP + 2 H+ + Phosphoenolpyruvate + Phosphate  (cytosol)
   Genes: WP_055504671.1 or WP_091099321.1 or WP_091103784.1

6. Fructose-bisphosphate aldolase, EC 4.1.2.13
   D-Fructose 1,6-bisphosphate <-> Dihydroxyacetone phosphate + Glyceraldehyde 3-phosphate  (cytosol)
   Genes: WP_055502296.1 or WP_055504479.1 or WP_055506441.1

7. Triose-phosphate isomerase, EC 5.3.1.1
   Dihydroxyacetone phosphate <-> Glyceraldehyde 3-phosphate  (cytosol)
   Genes: WP_055500916.1 or WP_055503711.1 or WP_091102429.1

8. Glyceraldehyde-3-phosphate dehydrogenase, EC 1.2.1.59
   Glyceraldehyde 3-phosphate + NAD+ + Phosphate <-> 3-Phospho-D-glyceroyl phosphate + H+ + NADH  (cytosol)
   Genes: WP_055500915.1

9. Phosphoglycerate kinase, EC 2.7.2.3
   3-Phospho-D-glycerate + ATP <-> 3-Phospho-D-glyceroyl phosphate + ADP  (cytosol)
   Genes: WP_055503711.1

10. Fructose-bisphosphatase, EC 3.1.3.11
   D-Fructose 1,6-bisphosphate + H2O -> D-Fructose 6-phosphate + Phosphate  (cytosol)
   Genes: WP_055508278.1 or WP_082535245.1

11. Glucose 6 phosphate isomerase, EC 5.3.1.9
   Beta D glucose 6 phosphate <-> D-Fructose 6-phosphate  (cytosol)

12. Glucose-6-phosphate isomerase, EC 5.3.1.9
   D-Glucose 6-phosphate <-> D-Fructose 6-phosphate  (cytosol)
   Genes: WP_055502601.1

13. Glycine-cleavage complex, EC 1.8.1.4
   NAD+ + Dihydrolipolprotein -> H+ + NADH + Lipoylprotein  (cytosol)
   Genes: WP_055509158.1 and WP_091102129.1

14. Hexokinase (D-glucose:ATP), EC 2.7.1.2
   ATP + D-Glucose -> ADP + D-Glucose 6-phosphate + H+  (cytosol)
   Genes: WP_055502746.1 or WP_055502749.1 or WP_055503196.1 or WP_055505277.1 or WP_091097828.1 or WP_091098235.1 or WP_091098915.1

15. PEPCK re, EC 4.1.1.32
   GTP + Oxaloacetate -> CO2 + GDP + Phosphoenolpyruvate  (cytosol)
   Genes: WP_091097847.1

16. Phosphoglycerate mutase, EC 5.4.2.12
   D-Glycerate 2-phosphate <-> 3-Phospho-D-glycerate  (cytosol)
   Genes: WP_055504990.1 or WP_055508342.1 or WP_082534558.1 or WP_091099407.1 or WP_091100120.1 or WP_091104293.1

17. 1,4-alpha-glucan branching enzyme (glycogen -> bglycogen), EC 2.4.1.18
   Glycogen -> Branching glycogen  (cytosol)
   Genes: WP_091104173.1

18. Glycogen debranching enzyme (bglycogen -> glycogen), EC 2.4.1.18
   Branching glycogen -> Glycogen  (cytosol)
   Genes: WP_055505904.1 or WP_055506929.1

19. Glycogen phosphorylase
   Glycogen + Phosphate -> D-Glucose 1-phosphate  (cytosol)
   Genes: WP_091104173.1 or WP_091104182.1

20. Glucose-1-phosphate adenylyltransferase, EC 2.7.7.27
   ATP + D-Glucose 1-phosphate + H+ -> ADPglucose + Diphosphate  (cytosol)
   Genes: WP_055505662.1

21. Glycogen synthase (ADPGlc), EC 2.4.1.21
   ADPglucose -> ADP + Glycogen + H+  (cytosol)

Genes: WP_055508980.1, WP_055509141.1, WP_091103174.1, WP_055508144.1, WP_055502296.1, WP_055504479.1, WP_055506441.1, WP_055508278.1, WP_082535245.1, WP_055500915.1, WP_055509158.1, WP_091102129.1, WP_091104173.1, WP_091104182.1, WP_055505904.1, WP_055506929.1, WP_055505662.1, WP_055502746.1, WP_055502749.1, WP_055503196.1, WP_055505277.1, WP_091097828.1, WP_091098235.1, WP_091098915.1, WP_055506103.1, WP_091099767.1, WP_091105717.1, WP_091097847.1, WP_055502601.1, WP_055503711.1, WP_055504990.1, WP_055508342.1, WP_082534558.1, WP_091099407.1, WP_091100120.1, WP_091104293.1, WP_055504671.1, WP_091099321.1, WP_091103784.1, WP_055503029.1, WP_055506112.1, WP_055500916.1, WP_091102429.1